Csa03g011780 targets
Camelina sativa, PlantRegMap

Method: promoter motif matches that lie in conserved elements or pass the FunTFBS conservation filter

Targets with a functional binding site (FunTFBS) (82):
Csa01g005000, Csa01g019870, Csa01g020430, Csa01g020700, Csa01g032430, Csa01g041360, Csa02g026240, Csa03g019820, Csa03g024170, Csa03g029520, Csa03g031830, Csa03g037360, Csa03g055810, Csa03g055820, Csa04g024340, Csa04g039420, Csa04g043150, Csa04g057660, Csa06g016860, Csa06g021710, Csa06g022010, Csa06g026670, Csa06g027850, Csa06g043940, Csa07g013290,
Csa07g048190, Csa07g058720, Csa08g003110, Csa08g007270, Csa08g058940, Csa08g059590, Csa08g061240, Csa09g034020, Csa09g048580, Csa09g061700, Csa09g081350, Csa09g088010, Csa09g095210, Csa10g010190, Csa10g011720, Csa11g006720, Csa11g011020, Csa11g011280, Csa11g012560, Csa11g036830, Csa11g036840, Csa11g042940, Csa11g083420, Csa11g087550, Csa12g016330,
Csa12g023030, Csa12g082590, Csa13g003060, Csa13g003310, Csa13g007510, Csa13g007520, Csa13g014790, Csa14g020150, Csa14g025570, Csa14g036170, Csa14g043030, Csa15g024320, Csa15g076790, Csa16g007750, Csa16g035880, Csa16g040760, Csa16g049440, Csa17g026160, Csa17g039370, Csa17g042500, Csa17g048690, Csa17g085700, Csa18g038500, Csa19g015150, Csa19g022750,
Csa19g024160, Csa19g025180, Csa19g039210, Csa19g057820, Csa20g006100, Csa20g017540, Csa20g021680
